Organism: Cucumis sativus
Source: MapMan bin assignment (MapMan store resource 536)

Genes assigned to this bin (3):
- csav3_5g024400
- csav3_5g033710
- csav3_1g013550

MapMan bin: Lipid metabolism > glycerolipid metabolism > phosphatidylcholine biosynthesis > aminoalcohol phosphotransferase
Identifier: 5.2.5.4
Parent bin: Lipid metabolism > glycerolipid metabolism > phosphatidylcholine biosynthesis
